MapMan bin: Cell cycle organisation > organellar DNA replication > genome stability maintenance > regulatory factor (MSH1)
Species: Ananas comosus
Database: MapMan bin assignment (PLAZA 5.0)
Identifier: 13.5.8.5
Parent bin: Cell cycle organisation > organellar DNA replication > genome stability maintenance

Genes assigned to this bin (1):
- Aco017850
